Candidatus Enterococcus clewellii 9E7_DIV0242

Carbohydrate-active enzymes of this genome, by CAZy family (locus or protein name [GenBank protein]).
Taxonomy ID: 1834193
Lineage: cellular organisms; Bacteria; Bacillati; Bacillota; Bacilli; Lactobacillales; Enterococcaceae; Enterococcus
Glycoside Hydrolases (GH) in 106 proteins; GlycosylTransferases (GT) in 32 proteins; Polysaccharide Lyases (PL) in 5 proteins; Carbohydrate Esterases (CE) in 3 proteins; Auxiliary Activitys (AA) in 1 proteins; Carbohydrate-Binding Modules (CBM) in 10 proteins

GH1
  A5888_003284 [WYJ91516.1]
  A5888_000174 [WYJ88455.1]
  A5888_002224 [WYJ90467.1]
  A5888_001681 [WYJ89953.1]
  A5888_001961 [WYJ90233.1]
  A5888_001715 [WYJ89987.1]
  A5888_003549 [WYJ91781.1]
  A5888_004040 [WYJ92267.1]
  A5888_000800 [WYJ89081.1]
  A5888_000258 [WYJ88539.1]
  A5888_003201 [WYJ91433.1]
  A5888_003135 [WYJ91367.1]
  A5888_001682 [WYJ89954.1]
  A5888_002992 [WYJ91224.1]
  A5888_003322 [WYJ91554.1]
  A5888_000668 [WYJ88949.1]
  A5888_003332 [WYJ91564.1]
  A5888_001382 [WYJ89659.1]
  A5888_003383 [WYJ91615.1]
  A5888_003358 [WYJ91590.1]
  A5888_002124 [WYJ90367.1]
  A5888_000858 [WYJ89139.1]
  A5888_003397 [WYJ91629.1]
  A5888_003994 [WYJ92221.1]
  A5888_003325 [WYJ91557.1]
  A5888_003263 [WYJ91495.1]
  A5888_003372 [WYJ91604.1]
  A5888_003234 [WYJ91466.1]
  A5888_001962 [WYJ90234.1]
  A5888_001059 [WYJ89339.1]
GH2
  A5888_000665 [WYJ88946.1]
  A5888_003636 [WYJ91868.1]
GH3
  A5888_003136 [WYJ91368.1]
  A5888_000666 [WYJ88947.1]
  A5888_000735 [WYJ89016.1]
  A5888_000171 [WYJ88452.1]
  A5888_002246 [WYJ90489.1]
GH4
  A5888_003266 [WYJ91498.1]
  A5888_002335 [WYJ90578.1]
  A5888_000210 [WYJ88491.1]
GH13
  A5888_004004 [WYJ92231.1]
  A5888_003541 [WYJ91773.1]
  A5888_004054 [WYJ92281.1]
  A5888_002984 [WYJ91216.1]
  A5888_003542 [WYJ91774.1]
  A5888_004055 [WYJ92282.1]
GH18
  A5888_001587 [WYJ89861.1]
GH23
  A5888_002804 [WYJ91036.1]
  A5888_000498 [WYJ88779.1]
GH25
  A5888_001492 [WYJ89767.1]
GH28
  A5888_000650 [WYJ88931.1]
  A5888_003801 [WYJ92028.1]
GH29
  A5888_000173 [WYJ88454.1]
GH31
  A5888_003548 [WYJ91780.1]
GH32
  A5888_003187 [WYJ91419.1]
  A5888_002986 [WYJ91218.1]
  A5888_003310 [WYJ91542.1]
GH35
  A5888_000550 [WYJ88831.1]
  A5888_000847 [WYJ89128.1]
GH36
  A5888_002983 [WYJ91215.1]
  A5888_004016 [WYJ92243.1]
  A5888_000653 [WYJ88934.1]
  A5888_001950 [WYJ90222.1]
GH38
  A5888_001384 [WYJ89661.1]
GH42
  A5888_003100 [WYJ91332.1]
  A5888_004017 [WYJ92244.1]
GH43
  A5888_003408 [WYJ91640.1]
GH43+CBM91
  A5888_000651 [WYJ88932.1]
GH51
  A5888_001212 [WYJ89490.1]
  A5888_003402 [WYJ91634.1]
  A5888_003407 [WYJ91639.1]
  A5888_003409 [WYJ91641.1]
GH65
  A5888_004141 [WYJ92368.1]
  A5888_002755 [WYJ90987.1]
  A5888_001453 [WYJ89730.1]
  A5888_001452 [WYJ89729.1]
  A5888_004053 [WYJ92280.1]
  A5888_000992 [WYJ89273.1]
GH73
  A5888_000031 [WYJ88312.1]
  A5888_001053 [WYJ89333.1]
GH73+CBM50
  A5888_000333 [WYJ88614.1]
GH73+CBM50+CBM50
  A5888_002151 [WYJ90394.1]
GH73+CBM50+CBM50+CBM50+CBM50+CBM50
  A5888_001877 [WYJ90149.1]
GH78
  A5888_000676 [WYJ88957.1]
  A5888_000692 [WYJ88973.1]
GH88
  A5888_000546 [WYJ88827.1]
  A5888_000848 [WYJ89129.1]
  A5888_000654 [WYJ88935.1]
  A5888_002888 [WYJ91120.1]
  A5888_000090 [WYJ88371.1]
GH91
  A5888_003186 [WYJ91418.1]
GH92
  A5888_001387 [WYJ89664.1]
GH105
  A5888_004292 [WYJ92503.1]
  A5888_000740 [WYJ89021.1]
GH125
  A5888_001196 [WYJ89474.1]
  A5888_001385 [WYJ89662.1]
GH140
  A5888_000908 [WYJ89189.1]
GH154
  A5888_000089 [WYJ88370.1]
  A5888_000547 [WYJ88828.1]
  A5888_000850 [WYJ89131.1]
GH170
  A5888_001817 [WYJ90089.1]
  A5888_000275 [WYJ88556.1]
  A5888_000129 [WYJ88410.1]
  A5888_001738 [WYJ90010.1]
GHnc
  A5888_003112 [WYJ91344.1]
GT1
  A5888_003553 [WYJ91785.1]
GT2
  A5888_002050 [WYJ90293.1]
  A5888_001505 [WYJ89780.1]
  A5888_002032 [WYJ90275.1]
  A5888_000506 (fragment) [WYJ88787.1]
  A5888_001495 [WYJ89770.1]
  A5888_003608 [WYJ91840.1]
  A5888_001503 [WYJ89778.1]
  A5888_003596 [WYJ91828.1]
  A5888_001504 [WYJ89779.1]
  A5888_004220 [WYJ92447.1]
  A5888_002217 [WYJ90460.1]
GT2+GT2
  A5888_001485 [WYJ89760.1]
  A5888_001486 [WYJ89761.1]
GT4
  A5888_000086 [WYJ88367.1]
  A5888_002037 [WYJ90280.1]
  A5888_003656 [WYJ91883.1]
  A5888_003655 [WYJ91882.1]
GT5
  A5888_004002 [WYJ92229.1]
GT8
  A5888_002694 [WYJ90926.1]
  A5888_002695 [WYJ90927.1]
GT26
  A5888_003593 [WYJ91825.1]
GT28
  A5888_001561 [WYJ89835.1]
GT35
  A5888_004003 [WYJ92230.1]
GT51
  A5888_000725 [WYJ89006.1]
  A5888_001103 [WYJ89383.1]
  A5888_002895 [WYJ91127.1]
GT119
  A5888_000580 [WYJ88861.1]
  A5888_003465 [WYJ91697.1]
  A5888_003466 [WYJ91698.1]
  A5888_001270 [WYJ89548.1]
GTnc
  A5888_002033 [WYJ90276.1]
PL8
  A5888_000842 [WYJ89123.1]
PL9
  A5888_001163 [WYJ89441.1]
PL12
  A5888_002892 [WYJ91124.1]
PL17
  A5888_003501 [WYJ91733.1]
PL33
  A5888_000551 [WYJ88832.1]
CE4
  A5888_002486 [WYJ90718.1]
CE9
  A5888_002398 [WYJ90641.1]
  A5888_000017 [WYJ88298.1]
AA10
  A5888_002088 [WYJ90331.1]
CBM13+CBM13+CBM13
  A5888_002611 [WYJ90843.1]
CBM48+GH13
  A5888_003999 [WYJ92226.1]
CBM50
  A5888_000291 [WYJ88572.1]
  A5888_002159 [WYJ90402.1]
  A5888_001802 [WYJ90074.1]
  A5888_003598 [WYJ91830.1]